Gut microbiome atlas model msp_0836: Sphingolipid metabolism
Organism: unclassified Muribaculaceae (metagenomic species pangenome msp_0836)
3 reactions.
The model file names no subsystems; reactions are grouped by the subsystem or pathway that their identifiers have in BiGG, VMH, KEGG or MetaCyc, so a group may be only a fragment of its pathway.

reaction | equation | compartment | EC | gene rule | PMID
rxn02821: Acylneuraminyl hydrolase | H2O + GM4 → Neu5Ac + Cerebroside | cytosol | 3.2.1.18 | - | -
rxn06798: Sulfatide sulfohydrolase | H2O + Sulfatide → Sulfate + H+ + Cerebroside | cytosol | 3.1.6.1, 3.1.6.8 | - | -
rxn11587: Digalactosylceramide galactohydrolase | H2O + Digalactosylceramide → Galactose + Cerebroside | cytosol | 3.2.1.22 | - | -